Oxidative phosphorylation in Rhodococcus tukisamuensis

Class: Energy metabolism. Proteins placed by automatic annotation (unreviewed entries).

Member: cytochrome-c oxidase (EC 7.1.1.9). Genes: SAMN05444580_102312 (A0A1G6R308), SAMN05444580_106230 (A0A1G6XIB7)
  4 Fe(II)-[cytochrome c] + O2 + 8 H(+)(in) = 4 Fe(III)-[cytochrome c] + 2 H2O + 4 H(+)(out) [RHEA:11436]
